A KEGG organism pathway
Organism: Actinobacillus succinogenes (Prokaryotes > Bacteria > other Gammaproteobacteria > Actinobacillus)
Projected from a reference pathway through KEGG orthologs, so not all of it need apply to this organism.

Reactions
  sn-Glycerol 3-phosphate => 1-Acyl-sn-glycerol 3-phosphate. sn-Glycerol 3-phosphate + Acyl-CoA <=> 1-Acyl-sn-glycerol 3-phosphate + CoA (R00851, EC 2.3.1.15). Catalysed by glycerol-3-phosphate O-acyltransferase: Asuc_1763.
  1-Acyl-sn-glycerol 3-phosphate => Phosphatidate. Phosphatidate + CoA <=> 1-Acyl-sn-glycerol 3-phosphate + Acyl-CoA (R02241, EC 2.3.1.51). Catalysed by 1-acyl-sn-glycerol-3-phosphate acyltransferase: Asuc_2071.
  Glycerol => sn-Glycerol 3-phosphate. ATP + Glycerol <=> ADP + sn-Glycerol 3-phosphate (R00847, EC 2.7.1.30). Catalysed by glycerol kinase: Asuc_1604, Asuc_0169.
  Acyl phosphate + sn-Glycerol 3-phosphate => 1-Acyl-sn-glycerol 3-phosphate. Acyl phosphate + sn-Glycerol 3-phosphate <=> 1-Acyl-sn-glycerol 3-phosphate + Orthophosphate (R12241, EC 2.3.1.275). Catalysed by acyl phosphate:glycerol-3-phosphate acyltransferase: Asuc_1883.
  1,2-Diacyl-sn-glycerol => Phosphatidate. ATP + 1,2-Diacyl-sn-glycerol <=> ADP + Phosphatidate (R02240, EC 2.7.1.107). Catalysed by diacylglycerol kinase (ATP): Asuc_0190.
  Glycerone => Glycerone phosphate. Phosphoenolpyruvate + Glycerone <=> Pyruvate + Glycerone phosphate (R01012, EC 2.7.1.121). Catalysed by phosphoenolpyruvate---glycerone phosphotransferase subunit DhaK: Asuc_1586, Asuc_1441; phosphoenolpyruvate---glycerone phosphotransferase subunit DhaL: Asuc_1585, Asuc_1440; phosphoenolpyruvate---glycerone phosphotransferase subunit DhaM: Asuc_1439.
  D-Glyceraldehyde <=> D-Glycerate. D-Glyceraldehyde + NAD+ + H2O <=> D-Glycerate + NADH + H+ (R01752, EC 1.2.1.3). Catalysed by aldehyde dehydrogenase (NAD+): Asuc_1065.
  D-Glycerate => 2-Phospho-D-glycerate. D-Glycerate + ATP <=> 2-Phospho-D-glycerate + ADP (R08572, EC 2.7.1.165). Catalysed by glycerate 2-kinase: Asuc_1857.
  Glycerol <=> D-Glyceraldehyde. Glycerol + NADP+ <=> D-Glyceraldehyde + NADPH + H+ (R01041, EC 1.1.1.2). Catalysed by alcohol dehydrogenase (NADP+): Asuc_2099.
  Acyl-[acyl-carrier protein] => Acyl phosphate. Acyl-[acyl-carrier protein] + Orthophosphate <=> Acyl phosphate + Acyl-carrier protein (R12240, EC 2.3.1.274). Catalysed by phosphate acyltransferase: Asuc_2004.

Name of this pathway: Glycerolipid metabolism - Actinobacillus succinogenes
KEGG pathway asu00561
Class: Metabolism > Lipid metabolism
